Glycerophospholipid metabolism in Desulfosporosinus hippei DSM 8344

Class: Membrane lipid metabolism. Proteins placed by automatic annotation (unreviewed entries).

Member: glycerol-3-phosphate dehydrogenase [NAD(P)(+)] (EC 1.1.1.94); glycerol-3-phosphate dehydrogenase (NAD(+)) (EC 1.1.1.8). Genes: gpsA (SAMN05443529_10931, A0A1G7Z827)
  sn-glycerol 3-phosphate + NAD(+) = dihydroxyacetone phosphate + NADH + H(+) [RHEA:11092]
  sn-glycerol 3-phosphate + NADP(+) = dihydroxyacetone phosphate + NADPH + H(+) [RHEA:11096]
